# Other glycan degradation - Amycolatopsis orientalis
KEGG pathway aori00511
Organism: Amycolatopsis orientalis (Prokaryotes > Bacteria > Actinomycetota > Amycolatopsis)
Derived from the reference map by orthology, which does not show that the pathway is active here.
Class: Metabolism > Glycan biosynthesis and metabolism

Genes
- SD37_15670: neuraminidase [K01186; EC 3.2.1.18]
- SD37_22010: glycoside hydrolase [K01190; EC 3.2.1.23]
- SD37_23530: hypothetical protein [K01190; EC 3.2.1.23]
- SD37_25040: beta-N-acetylhexosaminidase [K12373; EC 3.2.1.52]
- SD37_31035: beta-N-acetylhexosaminidase [K12373; EC 3.2.1.52]
- SD37_05450: beta-N-acetylhexosaminidase [K12373; EC 3.2.1.52]
- SD37_20620: alpha-L-fucosidase [K01206; EC 3.2.1.51]
- SD37_04190: alpha-L-fucosidase [K01206; EC 3.2.1.51]
- SD37_15750: alpha-L-fucosidase [K01206; EC 3.2.1.51]
- SD37_18035: alpha-L-fucosidase [K01206; EC 3.2.1.51]
- SD37_23485: alpha-L-fucosidase [K15923; EC 3.2.1.51]
- SD37_36950: Tat pathway signal sequence domain protein [K15923; EC 3.2.1.51]
